CWC15: predicted functional interactions
Reactome functional interaction network. Organism: Homo sapiens.

CWC15 has a predicted functional interaction (classifier score) with FRG1 (0.91), LSM2 (0.93), LSM3 (0.96), LSM4 (0.90), LSM6 (0.94), LSM8 (0.91), RALY (0.90), SNRNP27 (0.88), SNRPA (0.93), SNRPC (0.96), USB1 (0.91).